# Protein homeostasis > proteolysis > metallopeptidase activities > M48 families

Organism: Oryza alta
Source: MapMan bin assignment (PLAZA 5.0)

Protein homeostasis > proteolysis > metallopeptidase activities > M48 families > zinc metalloprotease (PGM48) (2):
- GWHGAZTO059454
- GWHGAZTO007148

Protein homeostasis > proteolysis > metallopeptidase activities > M48 families > zinc metalloprotease (STE24) (2):
GWHGAZTO020099 GWHGAZTO071752

Protein homeostasis > proteolysis > metallopeptidase activities > M48 families > zinc metalloprotease (OMA1) (4):
GWHGAZTO020652, GWHGAZTO020653, GWHGAZTO072288, GWHGAZTO072289

Identifier: 19.4.5.5
Parent bin: Protein homeostasis > proteolysis > metallopeptidase activities
Child terms with annotated genes: Protein homeostasis > proteolysis > metallopeptidase activities > M48 families > zinc metalloprotease (PGM48) (2); Protein homeostasis > proteolysis > metallopeptidase activities > M48 families > zinc metalloprotease (STE24) (2); Protein homeostasis > proteolysis > metallopeptidase activities > M48 families > zinc metalloprotease (OMA1) (4)
